Organism: Utricularia gibba
Source: MapMan bin assignment (PLAZA 5.0)

Genes assigned to this bin (3):
- unitig_26.g9978
- unitig_746.g26811
- unitig_899.g15536

MapMan bin: Protein modification > targeting peptide maturation > endomembrane system > SPC endoplasmic signal peptidase complex > component SPCs3
Identifier: 18.11.1.1.4
Parent bin: Protein modification > targeting peptide maturation > endomembrane system > SPC endoplasmic signal peptidase complex
